Organism: Setaria viridis
Source: MapMan bin assignment (PLAZA 5.0)

3-ketoacyl-CoA reductase (9):
- LOC117833490 (very-long-chain 3-oxoacyl-CoA reductase-like protein At1g24470)
- LOC117864066 (very-long-chain 3-oxoacyl-CoA reductase 1)
- LOC117851538 (very-long-chain 3-oxoacyl-CoA reductase 1)
- LOC117860383 (very-long-chain 3-oxoacyl-CoA reductase 1)
- LOC117842052 (very-long-chain 3-oxoacyl-CoA reductase 1)
- LOC117863000 (very-long-chain 3-oxoacyl-CoA reductase 1)
- LOC117851940 (very-long-chain 3-oxoacyl-CoA reductase 1)
- LOC117865097 (very-long-chain 3-oxoacyl-CoA reductase 1)
- LOC117851447 (very-long-chain 3-oxoacyl-CoA reductase 1)

3-hydroxyacyl-CoA dehydratase (2):
LOC117855552, Sevir.5G101500

Enoyl-CoA reductase (1):
LOC117857367

Condensing enzyme activities (30):
LOC117851943, LOC117835978, LOC117855378, LOC117836980, LOC117843198, LOC117862752, LOC117855581, LOC117851865, LOC117836150, LOC117848679, LOC117841525, LOC117847078, LOC117839167, LOC117839554, LOC117842258, LOC117849652, LOC117851895, LOC117842916, LOC117839347, LOC117836761, LOC117864484, LOC117865046, LOC117839137, LOC117838445, LOC117833476,
LOC117851272, LOC117847933, Sevir.4G117301, LOC117855247, LOC117851471

MapMan bin: Lipid metabolism > fatty acid biosynthesis > endoplasmic reticulum-localized fatty acid elongase (FAE) system > fatty acid elongation complex
Identifier: 5.1.6.1
Parent bin: Lipid metabolism > fatty acid biosynthesis > endoplasmic reticulum-localized fatty acid elongase (FAE) system
Child terms with annotated genes: Lipid metabolism > fatty acid biosynthesis > endoplasmic reticulum-localized fatty acid elongase (FAE) system > fatty acid elongation complex > 3-ketoacyl-CoA reductase (KCR) (9); Lipid metabolism > fatty acid biosynthesis > endoplasmic reticulum-localized fatty acid elongase (FAE) system > fatty acid elongation complex > 3-hydroxyacyl-CoA dehydratase (HCD) (2); Lipid metabolism > fatty acid biosynthesis > endoplasmic reticulum-localized fatty acid elongase (FAE) system > fatty acid elongation complex > enoyl-CoA reductase (ECR) (1); Lipid metabolism > fatty acid biosynthesis > endoplasmic reticulum-localized fatty acid elongase (FAE) system > fatty acid elongation complex > condensing enzyme activities (30)
